Sucrose metabolism in Tepidibacillus decaturensis

Class: Glycan biosynthesis. Proteins placed by automatic annotation (unreviewed entries).

Other members. Genes: U473_08545 (A0A135L7T7)
